MapMan bin: Cellular respiration > tricarboxylic acid cycle > succinate dehydrogenase complex > components > flavoprotein component SDH1
Species: Setaria italica
Database: MapMan bin assignment (PLAZA 5.0)
Identifier: 2.3.6.1.1
Parent bin: Cellular respiration > tricarboxylic acid cycle > succinate dehydrogenase complex > components

Genes assigned to this bin (2):
- Seita.6G011500
- Seita.9G071400
